Organism: [Clostridium] methylpentosum DSM 5476. Proteins placed by automatic annotation (unreviewed entries).

Sub-pathway: sn-glycerol 3-phosphate from glycerol
Step 1 of 1: glycerol kinase (EC 2.7.1.30). Genes: glpK (CLOSTMETH_00771, C0EAB7)
  glycerol + ATP = sn-glycerol 3-phosphate + ADP + H(+) [RHEA:21644]

Pathway: glycerol degradation via glycerol kinase pathway (polyol metabolism) in [Clostridium] methylpentosum DSM 5476.
